Beta-alanine biosynthesis in Penelope pileata

Class: Amino-acid biosynthesis. Proteins placed by automatic annotation (unreviewed entries).

Member: dihydropyrimidine dehydrogenase (NADP(+)) (EC 1.3.1.2). Genes: Dpyd (PENPIL_R09982, A0A851P9Q1)
  5,6-dihydrouracil + NADP(+) = uracil + NADPH + H(+) [RHEA:18093]
  5,6-dihydrothymine + NADP(+) = thymine + NADPH + H(+) [RHEA:58284]
